Organism: Pelecanus crispus. Proteins placed by automatic annotation (unreviewed entries).

Member: diacylglycerol kinase (ATP) (EC 2.7.1.107). Genes: N334_03085 (A0A091SG52)
  a 1,2-diacyl-sn-glycerol + ATP = a 1,2-diacyl-sn-glycero-3-phosphate + ADP + H(+) [RHEA:10272]
  1,2-di-(9Z-octadecenoyl)-sn-glycerol + ATP = 1,2-di-(9Z-octadecenoyl)-sn-glycero-3-phosphate + ADP + H(+) [RHEA:40327]
Member: diacylglycerol kinase (ATP) (EC 2.7.1.107); acylglycerol kinase (EC 2.7.1.94); ceramide kinase (EC 2.7.1.138). Genes: N334_12375 (A0A091SMN0)
  a 1,2-diacyl-sn-glycerol + ATP = a 1,2-diacyl-sn-glycero-3-phosphate + ADP + H(+) [RHEA:10272]
  1,2-di-(9Z-octadecenoyl)-sn-glycerol + ATP = 1,2-di-(9Z-octadecenoyl)-sn-glycero-3-phosphate + ADP + H(+) [RHEA:40327]
  a 1-acyl-sn-glycerol + ATP = a 1-acyl-sn-glycero-3-phosphate + ADP + H(+) [RHEA:33747]
  1-(5Z,8Z,11Z,14Z-eicosatetraenoyl)-sn-glycerol + ATP = 1-(5Z,8Z,11Z,14Z-eicosatetraenoyl)-sn-glycero-3-phosphate + ADP + H(+) [RHEA:43328]
  a monoacylglycerol + ATP = a monoacyl-sn-glycero-3-phosphate + ADP + H(+) [RHEA:19293]
  an N-acylsphing-4-enine + ATP = an N-acylsphing-4-enine 1-phosphate + ADP + H(+) [RHEA:17929]
  a 2-acylglycerol + ATP = a 2-acyl-sn-glycerol 3-phosphate + ADP + H(+) [RHEA:39847]
  1-hexadecanoyl-sn-glycerol + ATP = 1-hexadecanoyl-sn-glycero-3-phosphate + ADP + H(+) [RHEA:43308]
  N-(hexanoyl)sphing-4-enine + ATP = N-hexanoylsphing-4-enine 1-phosphate + ADP + H(+) [RHEA:43312]
  2-(5Z,8Z,11Z,14Z-eicosatetraenoyl)-glycerol + ATP = 2-(5Z,8Z,11Z,14Z-eicosatetraenoyl)-sn-glycero-3-phosphate + ADP + H(+) [RHEA:43316]
  1-(9Z-octadecenoyl)-sn-glycerol + ATP = 1-(9Z-octadecenoyl)-sn-glycero-3-phosphate + ADP + H(+) [RHEA:41079]
Member: diacylglycerol kinase (ATP) (EC 2.7.1.107). Genes: N334_07429 (A0A091SP11)
  a 1,2-diacyl-sn-glycerol + ATP = a 1,2-diacyl-sn-glycero-3-phosphate + ADP + H(+) [RHEA:10272]
  1,2-di-(9Z-octadecenoyl)-sn-glycerol + ATP = 1,2-di-(9Z-octadecenoyl)-sn-glycero-3-phosphate + ADP + H(+) [RHEA:40327]
  1-octadecanoyl-2-(9Z,12Z)-octadecadienoyl-sn-glycerol + ATP = 1-octadecanoyl-2-(9Z,12Z-octadecadienoyl)-sn-glycero-3-phosphate + ADP + H(+) [RHEA:40339]
  1,2-di-(5Z,8Z,11Z,14Z)-eicosatetraenoyl-sn-glycerol + ATP = 1,2-di-(5Z,8Z,11Z,14Z)-eicosatetraenoyl-sn-glycero-3-phosphate + ADP + H(+) [RHEA:40351]
  1-eicosanoyl-2-(5Z,8Z,11Z,14Z)-eicosatetraenoyl-sn-glycerol + ATP = 1-eicosanoyl-2-(5Z,8Z,11Z,14Z)-eicosatetraenoyl-sn-glycero-3-phosphate + ADP + H(+) [RHEA:40331]
  1-hexadecanoyl-2-(5Z,8Z,11Z,14Z-eicosatetraenoyl)-sn-glycerol + ATP = 1-hexadecanoyl-2-(5Z,8Z,11Z,14Z-eicosatetraenoyl)-sn-glycero-3-phosphate + ADP + H(+) [RHEA:40335]
  1,2-di-(9Z,12Z-octadecadienoyl)-sn-glycerol + ATP = 1,2-di-(9Z,12Z-octadecadienoyl)-sn-glycero-3-phosphate + ADP + H(+) [RHEA:40355]
Member: diacylglycerol kinase (ATP) (EC 2.7.1.107). Genes: N334_12027 (A0A091SLJ9)
  1,2-di-(9Z-octadecenoyl)-sn-glycerol + ATP = 1,2-di-(9Z-octadecenoyl)-sn-glycero-3-phosphate + ADP + H(+) [RHEA:40327]
  a 1,2-diacyl-sn-glycerol + ATP = a 1,2-diacyl-sn-glycero-3-phosphate + ADP + H(+) [RHEA:10272]
Member: diacylglycerol kinase (ATP) (EC 2.7.1.107). Genes: N334_10240 (A0A091U197)
  1,2-di-(9Z-octadecenoyl)-sn-glycerol + ATP = 1,2-di-(9Z-octadecenoyl)-sn-glycero-3-phosphate + ADP + H(+) [RHEA:40327]
  a 1,2-diacyl-sn-glycerol + ATP = a 1,2-diacyl-sn-glycero-3-phosphate + ADP + H(+) [RHEA:10272]
  1-octadecanoyl-2-(5Z,8Z,11Z,14Z-eicosatetraenoyl)-sn-glycerol + ATP = 1-octadecanoyl-2-(5Z,8Z,11Z,14Z-eicosatetraenoyl)-sn-glycero-3-phosphate + ADP + H(+) [RHEA:40323]

Pathway: glycerolipid metabolism (lipid metabolism) in Pelecanus crispus.
